Bile secretion - Camelus ferus (Wild Bactrian camel)
KEGG pathway cfr04976
Organism: Camelus ferus (Wild Bactrian camel) (Eukaryotes > Animals > Mammals > Artiodactyla)
Genes are placed on KEGG's reference pathway by orthology. The organism may not use every step.
Class: Organismal Systems > Digestive system

## Interactions and regulation (reference wiring, genes placed by orthology)
  Key: -> activation, -| inhibition, => induced expression, =| repressed expression, --- binding, -+- dissociation, ..> indirect effect, -/- lost interaction, ... state change.
  Cholic acid/Chenodeoxycholate/Taurocholate --- NR1H4
  NR1H4 --- RXRA
  NR1H4 => NR0B2; ABCB11; ABCC2
  NR0B2 =| 102524538 [CYP7A1]; SLCO1A2/102510618 [SLCO1B]; SLC10A1
  NR1H4 => 102513941 [ABCB4]; the complex of SLC51A + SLC51B
  SCTR -> 102509921 [GNAS]/102513869 [GNAS]
  102509921 [GNAS]/102513869 [GNAS] -> ADCY1 group (ADCY1, ADCY2, ADCY3, ADCY4, ADCY5, ADCY6, ADCY7, ADCY8, ADCY9)
  ADCY1 group -> 3',5'-Cyclic AMP
  3',5'-Cyclic AMP -> PRKACB/PRKACA
  PRKACB/PRKACA -> CFTR

## Genes
  HMGCR (102507285): 3-hydroxy-3-methylglutaryl-Coenzyme A reductase [K00021; EC 1.1.1.34]
  102524538: cytochrome P450 7A1 [K00489; EC 1.14.14.23]
  BAAT (102523415): bile acid-CoA:amino acid N-acyltransferase isoform X3 [K00659; EC 2.3.1.65, 3.1.2.27, 3.1.2.2]
  102511510: UDP-glucuronosyltransferase 2C1 isoform X1 [K00699; EC 2.4.1.17]
  102513151: UDP-glucuronosyltransferase 2B31 isoform X1 [K00699; EC 2.4.1.17]
  102519254: UDP-glucuronosyltransferase 2C1 [K00699; EC 2.4.1.17]
  102519496: UDP-glucuronosyltransferase 2A3 isoform X1 [K00699; EC 2.4.1.17]
  102522204: UDP-glucuronosyltransferase 2B31 isoform X1 [K00699; EC 2.4.1.17]
  102523029: UDP-glucuronosyltransferase 1-1 isoform X1 [K00699; EC 2.4.1.17]
  102523709: UDP-glucuronosyltransferase 2B31 [K00699; EC 2.4.1.17]
  EPHX1 (102519415): epoxide hydrolase 1 [K01253; EC 3.3.2.9]
  ATP1A1 (102509736): LOW QUALITY PROTEIN: sodium/potassium-transporting ATPase subunit alpha-1 [K01539; EC 7.2.2.13]
  ATP1A2 (102516053): LOW QUALITY PROTEIN: sodium/potassium-transporting ATPase subunit alpha-2 [K01539; EC 7.2.2.13]
  ATP1A4 (102516646): LOW QUALITY PROTEIN: sodium/potassium-transporting ATPase subunit alpha-4 [K01539; EC 7.2.2.13]
  ATP1A3 (102517975): sodium/potassium-transporting ATPase subunit alpha-3 isoform X1 [K01539; EC 7.2.2.13]
  ATP1B1 (102505216): sodium/potassium-transporting ATPase subunit beta-1 [K01540]
  ATP1B2 (102508164): sodium/potassium-transporting ATPase subunit beta-2 [K01540]
  ATP1B3 (102517415): sodium/potassium-transporting ATPase subunit beta-3 [K01540]
  ATP1B4 (102520577): protein ATP1B4 isoform X3 [K01540]
  SLCO1A2 (102510851): solute carrier organic anion transporter family member 1A2 [K03460]
  PRKACB (102506255): cAMP-dependent protein kinase catalytic subunit beta isoform X1 [K04345; EC 2.7.11.11]
  PRKACA (102508985): cAMP-dependent protein kinase catalytic subunit alpha [K04345; EC 2.7.11.11]
  SCTR (102522344): secretin receptor isoform X1 [K04588]
  102509921: neuroendocrine secretory protein 55 [K04632]
  102513869: guanine nucleotide-binding protein G(s) subunit alpha isoform X1 [K04632]
  KCNN2 (102504426): potassium intermediate/small conductance calcium-activated channel subfamily N member 2 [K04943]
  CFTR (102505598): cystic fibrosis transmembrane conductance regulator isoform X1 [K05031; EC 5.6.1.6]
  102510618: solute carrier organic anion transporter family member 1B1 [K05043]
  ABCB1 (102511767): LOW QUALITY PROTEIN: ATP-dependent translocase ABCB1 [K05658; EC 7.6.2.2]
  102513941: phosphatidylcholine translocator ABCB4 isoform X4 [K05659; EC 7.6.2.2]
  ABCB11 (102507073): LOW QUALITY PROTEIN: bile salt export pump [K05664]
  ABCC2 (102504762): LOW QUALITY PROTEIN: canalicular multispecific organic anion transporter 1 [K05666]
  ABCC3 (102515987): canalicular multispecific organic anion transporter 2 [K05667]
  ABCC4 (102519915): multidrug resistance-associated protein 4 isoform X1 [K05673]
  ABCG2 (102524053): broad substrate specificity ATP-binding cassette transporter ABCG2 isoform X1 [K05681]
  ABCG5 (102504516): ATP-binding cassette sub-family G member 5 isoform X1 [K05683]
  ABCG8 (102504262): ATP-binding cassette sub-family G member 8 [K05684]
  SLC9A1 (102517893): sodium/hydrogen exchanger 1 [K05742]
  SLC2A1 (102516476): solute carrier family 2, facilitated glucose transporter member 1 [K07299]
  ADCY1 (102517882): LOW QUALITY PROTEIN: adenylate cyclase type 1 [K08041; EC 4.6.1.1]
  ADCY2 (102510993): adenylate cyclase type 2 isoform X1 [K08042; EC 4.6.1.1]
  ADCY3 (102512950): adenylate cyclase type 3 isoform X1 [K08043; EC 4.6.1.1]
  ADCY4 (102524031): adenylate cyclase type 4 isoform X1 [K08044; EC 4.6.1.1]
  ADCY5 (102503785): adenylate cyclase type 5 isoform X1 [K08045; EC 4.6.1.1]
  ADCY6 (102519611): adenylate cyclase type 6 isoform X1 [K08046; EC 4.6.1.1]
  ADCY7 (102524614): adenylate cyclase type 7 isoform X1 [K08047; EC 4.6.1.1]
  ADCY8 (102521259): adenylate cyclase type 8 isoform X1 [K08048; EC 4.6.1.1]
  ADCY9 (102505261): LOW QUALITY PROTEIN: adenylate cyclase type 9 [K08049; EC 4.6.1.1]
  SLC22A1 (102510283): solute carrier family 22 member 1 [K08198]
  SLC22A7 (102510720): solute carrier family 22 member 7 isoform X2 [K08204]
  SLC22A8 (102504248): solute carrier family 22 member 8 isoform X1 [K08205]
  RXRA (102518674): retinoic acid receptor RXR-alpha isoform X1 [K08524]
  NR1H4 (102508902): farnesoid X receptor [K08537]
  NR0B2 (102516892): nuclear receptor subfamily 0 group B member 2 [K08563]
  SLC27A5 (102519177): bile acyl-CoA synthetase isoform X1 [K08748; EC 6.2.1.7]
  AQP1 (102519657): LOW QUALITY PROTEIN: aquaporin-1 [K09864]
  AQP4 (102506157): aquaporin-4 [K09866]
  AQP8 (102503923): aquaporin-8 isoform X2 [K09869]
  AQP9 (102516445): aquaporin-9 isoform X1 [K09877]
  SULT2A1 (102518264): bile salt sulfotransferase [K11822; EC 2.8.2.14]
  SLC9A3 (102504114): sodium/hydrogen exchanger 3 isoform X1 [K12040]
  LDLR (102506814): low-density lipoprotein receptor isoform X1 [K12473]
  SLC4A4 (102524365): electrogenic sodium bicarbonate cotransporter 1 isoform X1 [K13575]
  SLC4A2 (102523025): anion exchange protein 2 isoform X1 [K13855]
  SLC4A5 (102522605): electrogenic sodium bicarbonate cotransporter 4 [K13857]
  SCARB1 (102512545): LOW QUALITY PROTEIN: scavenger receptor class B member 1 [K13885]
  102510780: sodium\/glucose cotransporter 1 isoform X1 [K14158]
  SLC5A1 (102519160): sodium\/glucose cotransporter 1 [K14158]
  SLC10A1 (102512699): sodium\/bile acid cotransporter [K14341]
  SLC10A2 (102506462): ileal sodium\/bile acid cotransporter [K14342]
  NCEH1 (102506408): neutral cholesterol ester hydrolase 1 isoform X1 [K14349; EC 3.1.1.-]
  SLC51A (102506150): organic solute transporter subunit alpha [K14360]
  SLC51B (102511222): organic solute transporter subunit beta [K14361]
  CA2 (102512347): carbonic anhydrase 2 [K18245; EC 4.2.1.1]
